Tricarboxylic acid cycle in Sphingobium indicum BiD32

Class: Carbohydrate metabolism. Proteins placed by automatic annotation (unreviewed entries).

Sub-pathway: isocitrate from oxaloacetate
Step 1 of 2: citrate synthase (unknown stereospecificity) (EC 2.3.3.16); citrate (Si)-synthase (EC 2.3.3.1). Genes: EBBID32_35680 (N1MUB2)
  oxaloacetate + acetyl-CoA + H2O = citrate + CoA + H(+) [RHEA:16845]
Step 2 of 2: aconitate hydratase (EC 4.2.1.3); 2-methylisocitrate dehydratase (EC 4.2.1.99). Genes: EBBID32_44470 (N1MSX0)
  citrate = D-threo-isocitrate [RHEA:10336]
  (2S,3R)-3-hydroxybutane-1,2,3-tricarboxylate = 2-methyl-cis-aconitate + H2O [RHEA:17941]

Sub-pathway: succinate from succinyl-CoA (ligase route)
Step 1 of 1: succinate--CoA ligase (ADP-forming) (EC 6.2.1.5); succinate--CoA ligase (GDP-forming) (EC 6.2.1.4). Genes: sucD (EBBID32_18840, N1MQ19)
  succinate + ATP + CoA = succinyl-CoA + ADP + phosphate [RHEA:17661]
  GTP + succinate + CoA = succinyl-CoA + GDP + phosphate [RHEA:22120]
Step 1 of 1: succinate--CoA ligase (ADP-forming) (EC 6.2.1.5); succinate--CoA ligase (GDP-forming) (EC 6.2.1.4); malate--CoA ligase (EC 6.2.1.9). Genes: sucC (EBBID32_100, N1MG01)
  succinate + ATP + CoA = succinyl-CoA + ADP + phosphate [RHEA:17661]
  GTP + succinate + CoA = succinyl-CoA + GDP + phosphate [RHEA:22120]
  (S)-malate + ATP + CoA = (S)-malyl-CoA + ADP + phosphate [RHEA:26193]

Sub-pathway: fumarate from succinate (eukaryal route)
Step 1 of 1: succinate dehydrogenase (EC 1.3.5.1). Genes: EBBID32_18800 (N1MLB7), EBBID32_21650 (N1MLI1), EBBID32_19690 (N1MQC8)
  a quinone + succinate = fumarate + a quinol [RHEA:40523]

Sub-pathway: (S)-malate from fumarate
Step 1 of 1: fumarate hydratase (EC 4.2.1.2). Genes: fumC (EBBID32_32030, N1MPI7)
  (S)-malate = fumarate + H2O [RHEA:12460]

Not placed at a step:
Other members. Genes: EBBID32_21640 (N1MKQ6), EBBID32_23410 (N1MLY3)
